A KEGG organism pathway
Organism: Colias croceus (clouded yellow) (Eukaryotes > Animals > Insects > Lepidoptera)
Genes are placed on KEGG's reference pathway by orthology. The organism may not use every step.

## Interactions and regulation (reference wiring, genes placed by orthology)
  123699263 [AMFR] activates the complex of RpL40 group (RpL40, RpS27A, 123698530 [UBB_C], 123698646 [UBB_C]) + Marf group (Marf, Miro, Tom70, 123698996 [FKBP8]) by ubiquitination.
  Smurf activates the complex of RpL40 group + Marf group by ubiquitination.
  123702930 [MARCH5] activates the complex of RpL40 group + Marf group by ubiquitination.
  The complex of 123696339 [TOM40]/123703584 [TOM40] + Tom70 + 123703824 [TOM20] activates 123691128 [SIAH1]/123694399 [SIAH1], ari-1 and Atg6.
  ari-1 activates the complex of RpL40 group + Marf group by ubiquitination.
  123691128 [SIAH1]/123694399 [SIAH1] activates the complex of RpL40 group + Marf group by ubiquitination.
  Mul1 activates the complex of RpL40 group + Marf group by ubiquitination.
  Usp30 inhibits Marf group.
  Marf binds Opa1.
  CkIIalpha group (CkIIalpha, 123705200 [CSNK2B], 123705208 [CSNK2B], 123705223 [CSNK2B]) inhibits 123694511 [FUNDC1] by phosphorylation.
  123694511 [FUNDC1] binds Atg8/123700996 [MAP1LC].
  Src64B inhibits 123694511 [FUNDC1] by phosphorylation.
  Pgam5 inhibits 123694511 [FUNDC1] by dephosphorylation.
  BNIP3 binds Atg8/123700996 [MAP1LC].
  PEK activates eIF2alpha by phosphorylation.
  bsk activates Jra by phosphorylation.
  123698996 [FKBP8] binds Atg8/123700996 [MAP1LC].
  Mul1 binds Atg8/123700996 [MAP1LC].
  123704345 [SAM50] binds Atg8/123700996 [MAP1LC].
  Phb2/123696821 [PHB2] binds Atg8/123700996 [MAP1LC].
  123698567 [MTX] binds Atg8/123700996 [MAP1LC].
  The complex of Mon1 + Ccz1 activates Rab7.
  Fis1 activates Tbc1d15-17.
  Tbc1d15-17 activates Rab7.

## Genes
  123705840: activating molecule in BECN1-regulated autophagy protein 1-like [K17985]
  123696339: mitochondrial import receptor subunit TOM40 homolog 2-like [K11518]
  123703584: mitochondrial import receptor subunit TOM40 homolog 1-like [K11518]
  123703824: mitochondrial import receptor subunit TOM20 homolog [K17770]
  Tom70 (123693589): mitochondrial import receptor subunit TOM70 [K17768]
  123702930: E3 ubiquitin-protein ligase MARCHF5 [K10660; EC 2.3.2.27]
  Smurf (123695312): E3 ubiquitin-protein ligase SMURF2 [K04678; EC 2.3.2.26]
  123699263: E3 ubiquitin-protein ligase AMFR-like [K10636; EC 2.3.2.36]
  Mul1 (123690840): mitochondrial E3 ubiquitin protein ligase 1-like [K15688; EC 2.3.2.27]
  123691128: E3 ubiquitin-protein ligase SIAH1A-like [K04506; EC 2.3.2.27]
  123694399: cysteine and histidine-rich protein 1-like isoform X1 [K04506; EC 2.3.2.27]
  ari-1 (123698398): E3 ubiquitin-protein ligase ariadne-1 [K11968; EC 2.3.2.31]
  Marf (123690908): transmembrane GTPase Marf [K06030; EC 3.6.5.-]
  Miro (123690906): mitochondrial Rho GTPase [K07870; EC 3.6.5.-]
  RpL40 (123694010): ubiquitin-60S ribosomal protein L40 [K02927]
  RpS27A (123696682): ubiquitin-40S ribosomal protein S27a [K02977]
  123698530: polyubiquitin-C-like isoform X1 [K08770]
  123698646: polyubiquitin-C isoform X1 [K08770]
  IKKepsilon (123699261): inhibitor of nuclear factor kappa-B kinase subunit epsilon [K05410; EC 2.7.11.10]
  Atg8 (123694321): gamma-aminobutyric acid receptor-associated protein [K08341]
  123700996: uncharacterized protein LOC123700996 isoform X1 [K10435]
  Atg6 (123703835): beclin-1-like protein [K08334]
  Usp30 (123696075): ubiquitin carboxyl-terminal hydrolase 30 homolog [K11851; EC 3.4.19.12]
  Pgam5 (123700027): serine/threonine-protein phosphatase Pgam5, mitochondrial isoform X1 [K15637; EC 3.1.3.16]
  CkIIalpha (123697324): casein kinase II subunit alpha [K03097; EC 2.7.11.1]
  123705200: casein kinase II subunit beta [K03115]
  123705208: casein kinase II subunit beta-like [K03115]
  123705223: casein kinase II subunit beta-like [K03115]
  Src64B (123694704): tyrosine-protein kinase Src64B isoform X1 [K05704; EC 2.7.10.2]
  123694511: FUN14 domain-containing protein 1 isoform X1 [K17986]
  BNIP3 (123704585): BCL2/adenovirus E1B 19 kDa protein-interacting protein 3 isoform X1 [K15464]
  123698996: peptidyl-prolyl cis-trans isomerase FKBP8 isoform X1 [K09574; EC 5.2.1.8]
  123704345: sorting and assembly machinery component 50 homolog [K07277]
  123696821: prohibitin-2-like [K17081]
  Phb2 (123697436): prohibitin-2 [K17081]
  123698567: metaxin-1 isoform X1 [K17776]
  PEK (123700698): eukaryotic translation initiation factor 2-alpha kinase [K08860; EC 2.7.11.1]
  eIF2alpha (123702036): eukaryotic translation initiation factor 2 subunit 1 [K03237]
  bsk (123698275): stress-activated protein kinase JNK isoform X1 [K04440; EC 2.7.11.24]
  Jra (123699147): transcription factor jun-D [K04448]
  Ras85D (123698756): GTPase HRas [K07827]
  123696157: ras-related protein M-Ras-like isoform X1 [K07831]
  Ras64B (123700991): ras-like protein 2 [K07830]
  foxo (123693174): forkhead box protein O isoform X1 [K09408]
  Rab5 (123705926): ras-related protein Rab-5B [K07888]
  Mon1 (123703268): protein SAND [K20195]
  Ccz1 (123696088): vacuolar fusion protein CCZ1 homolog [K27045]
  Rab7 (123699656): ras-related protein Rab-7a [K07897; EC 3.6.5.2]
  Tbc1d15-17 (123693607): TBC1 domain family member 15 isoform X1 [K20168]
  Fis1 (123706364): mitochondrial fission 1 protein isoform X1 [K17969]
  Atg9 (123704941): autophagy-related protein 9A [K17907]
  Opa1 (123703786): dynamin-like 120 kDa protein, mitochondrial isoform X1 [K17079; EC 3.6.5.5]
  TER94 (123698933): transitional endoplasmic reticulum ATPase TER94 isoform X1 [K13525]

This pathway is Mitophagy - animal - Colias croceus (clouded yellow).
KEGG pathway ccrc04137
Class: Cellular Processes > Transport and catabolism
